Nitrogen metabolism - Neisseria perflava
KEGG pathway npf00910
Organism: Neisseria perflava (Prokaryotes > Bacteria > Betaproteobacteria > Neisseria)
Genes are placed on KEGG's reference pathway by orthology. The organism may not use every step.
Class: Metabolism > Energy metabolism

## Denitrification, nitrate => nitrogen (module M00529, partly present)
Step 1: Nitrate <=> Nitrite. Reaction R00798. No gene is listed for this step.
Step 2: Nitrite => Nitric oxide. Nitric oxide + H2O + Ferricytochrome c <=> Nitrite + Ferrocytochrome c + H+ (R00783, EC 1.7.2.1). Catalysed by nitrite reductase (NO-forming): nirK (LPB400_04515). Alternatively: Nitric oxide + H2O + Oxidized azurin <=> Nitrite + Reduced azurin + H+ (R00785, EC 1.7.2.1). Catalysed by nitrite reductase (NO-forming): nirK.
Step 3: Nitric oxide => Nitrous oxide. 2 Nitric oxide + 2 Ferrocytochrome c + 2 H+ <=> Nitrous oxide + 2 Ferricytochrome c + H2O (R00294, EC 1.7.2.5). Catalysed by nitric oxide reductase subunit B: LPB400_04520.
Step 4: Nitrous oxide => Nitrogen. Nitrogen + 2 Ferricytochrome c + H2O <=> Nitrous oxide + 2 Ferrocytochrome c + 2 H+ (R02804, EC 1.7.2.4). Catalysed by nitrous-oxide reductase: nosZ (LPB400_09660).

## Further reactions
* Ammonia => L-Glutamine. ATP + L-Glutamate + Ammonia <=> ADP + Orthophosphate + L-Glutamine (R00253, EC 6.3.1.2). Catalysed by glutamine synthetase: glnA (LPB400_03610).
* L-Glutamate <=> Ammonia. L-Glutamate + NAD+ + H2O <=> 2-Oxoglutarate + Ammonia + NADH + H+ (R00243, EC 1.4.1.2). Catalysed by glutamate dehydrogenase: LPB400_04570.
* L-Glutamate <=> Ammonia. L-Glutamate + NADP+ + H2O <=> 2-Oxoglutarate + Ammonia + NADPH + H+ (R00248, EC 1.4.1.4). Catalysed by glutamate dehydrogenase (NADP+): gdhA (LPB400_04615).
* CO2 => HCO3-. HCO3- + H+ <=> CO2 + H2O (R10092, EC 4.2.1.1). Catalysed by carbonic anhydrase: LPB400_00710; carbonic anhydrase: LPB400_07175.
* 2-Nitropropane => Nitrite. Ethylnitronate + Oxygen + Reduced FMN <=> Acetaldehyde + Nitrite + FMN + H2O (R00025, EC 1.13.12.16). Catalysed by nitronate monooxygenase: LPB400_08745.
